Thiamine diphosphate biosynthesis in Microbacterium marinum

Class: Cofactor biosynthesis. Proteins placed by automatic annotation (unreviewed entries).

Sub-pathway: thiamine diphosphate from thiamine phosphate
Step 1 of 1: thiamine-phosphate kinase (EC 2.7.4.16). Genes: thiL (BKA24_001874, A0A7W7BQV2)
  thiamine phosphate + ATP = thiamine diphosphate + ADP [RHEA:15913]
